Organism: Pseudomonas aeruginosa
Category: Metabolite Pathway / Metabolic
Propagated by homology from SMP0001039

## Description
Fatty acid oxidation is also known as beta-oxidation. Fatty acids are an important energy source because they are anhydrous and can be reduced. Fatty acids are good sources of energy as they yield more energy than carbohydrates. The fatty acid oxidation pathway degrades fatty acids into acetyl-CoA under anaerobic and aerobic conditions. Enzymes of this pathway can process short and long chain fatty acids. The first step in the pathway is the conversion of acyl-CoA to enoyl-CoA. The pathway continues in a cycle, each turn removing two carbon atoms from the input acyl-CoA to produce acetyl-CoA. Each turn also produces NADH.

## Proteins
Acetyl-CoA acetyltransferase (atoB, Q9I2A8); Fatty acid oxidation complex subunit alpha (fadB, Q9HZJ2); Uncharacterized protein; 3-ketoacyl-CoA thiolase

## Genes in the diagram
PA14_43440

## Compounds and other labels in the diagram
(2E)-Hexadecenoyl-CoA; 3-Hydroxyhexadecanoyl-CoA; 3-Oxohexadecanoyl-CoA; Acetyl-CoA; Adenosine monophosphate; Adenosine triphosphate; an oxidized electron-transfer flavoprotein ; Coenzyme A; Fatty acid; Hydrogen Ion; NAD; NADH; Palmitic acid; Reduced electron-transfer flavoprotein; Tetradecanoyl-CoA ; Water

Pathway: Fatty Acid Oxidation (Palmitate) (SMP0642639)